L-lysine degradation via saccharopine pathway in Nicotiana tabacum

Class: Amino-acid degradation. Proteins placed by automatic annotation (unreviewed entries).

Sub-pathway: glutaryl-CoA from L-lysine
Step 6 of 6: dihydrolipoyllysine-residue succinyltransferase (EC 2.3.1.61). Genes: LOC107800735 (A0A1S4AS81), LOC107828007 (A0A1S4DBD5)
  N(6)-[(R)-dihydrolipoyl]-L-lysyl-[protein] + succinyl-CoA = N(6)-[(R)-S(8)-succinyldihydrolipoyl]-L-lysyl-[protein] + CoA [RHEA:15213]

Not placed at a step:
Other members. Genes: LOC107798112 (A0A1S4AJG1)
